Translation factors in Tannockella kyphosi BP52G

Genome GCF_021054785.1 (Erysipelotrichia); 11 of 21 orthologous groups present.

- TufA, Translation elongation factor EF-Tu, a GTPase (COG0050): LRR82_RS10850 (WP_249029468.1, 394 aa)
- Pth, Peptidyl-tRNA hydrolase (COG0193; EC 3.1.1.29): LRR82_RS01305 (WP_249029717.1, 186 aa)
- PrfA, Protein chain release factor RF1 (COG0216): LRR82_RS10355 (WP_249029369.1, 357 aa)
- Efp, Translation elongation factor P (EF-P)/translation initiation factor 5A (eIF-5A) (COG0231): LRR82_RS04925 (WP_249030418.1, 185 aa)
- Tsf, Translation elongation factor EF-Ts (COG0264): LRR82_RS05220 (WP_249030474.1, 296 aa)
- InfC, Translation initiation factor IF-3 (COG0290): LRR82_RS01095 (WP_249029676.1, 182 aa)
- InfA, Translation initiation factor IF-1 (COG0361): LRR82_RS00155 (WP_249029501.1, 73 aa)
- FusA, Translation elongation factor EF-G, a GTPase (COG0480): LRR82_RS04415 (WP_249030318.1, 831 aa), LRR82_RS10845 (WP_249029467.1, 691 aa)
- InfB, Translation initiation factor IF-2, a GTPase (COG0532): LRR82_RS05120 (WP_249030454.1, 616 aa)
- PrfB, Protein chain release factor PrfB (COG1186): LRR82_RS01350 (WP_249029726.1, 367 aa)
- PrfC, Peptide chain release factor RF-3 (COG4108): LRR82_RS01060 (WP_249029669.1, 527 aa)
Not found in this genome: SUI1 (COG0023), SUI2 (COG1093), GCD2 (COG1184), eRF1 (COG1503), GCD7 (COG1601), TIF6 (COG1976), EFB1 (COG2092), SelB (COG3276), TEF1 (COG5256), GCD11 (COG5257)
